A KEGG organism pathway
Organism: Mycobacterium shottsii (Prokaryotes > Bacteria > Actinomycetota > Mycobacterium)
The steps and any description are KEGG's general ones. This genome's genes are matched to them by orthology.

[Interactions and regulation (reference wiring, genes placed by orthology)]
* MSHO_61100 [sapM] inhibits 1-Phosphatidyl-1D-myo-inositol 3-phosphate by dephosphorylation.

[Genes]
* MSHO_08300: hypothetical protein [K14952]
* MSHO_09200: hypothetical protein [K14953]
* MSHO_10060: hypothetical protein [K14953]
* lprG (MSHO_34620): lipoarabinomannan carrier protein LprG [K14954]
* lprA (MSHO_16460): lipoprotein LprA [K14955]
* pstS2_1 (MSHO_19990): phosphate-binding protein PstS 3 [K02040]
* pstS2_2 (MSHO_20030): phosphate-binding protein PstS [K02040]
* MSHO_21080: hypothetical protein [K02040]
* pstS2_3 (MSHO_60810): phosphate-binding protein PstS 3 [K02040]
* dnaK (MSHO_23600): chaperone protein DnaK [K04043]
* groL (MSHO_25050): 60 kDa chaperonin [K04077; EC 5.6.1.7]
* groEL1 (MSHO_29540): 60 kDa chaperonin 1 [K04077; EC 5.6.1.7]
* esxP_1 (MSHO_02420): ESAT-6-like protein EsxP [K14956]
* esxN_1 (MSHO_02430): ESAT-6-like protein EsxN [K14956]
* esxN_2 (MSHO_06210): ESAT-6-like protein EsxN [K14956]
* esxP_2 (MSHO_06220): ESAT-6-like protein EsxP [K14956]
* esxE (MSHO_06630): ESAT-6-like protein EsxE [K14956]
* esxF (MSHO_06640): ESAT-6-like protein EsxF [K14956]
* esxA (MSHO_11410): 6 kDa early secretory antigenic target [K14956]
* esxB (MSHO_11420): ESAT-6-like protein EsxB [K14956]
* esxG_1 (MSHO_19550): ESAT-6-like protein EsxG [K14956]
* esxH (MSHO_19560): ESAT-6-like protein EsxH [K14956]
* esxU (MSHO_29310): hypothetical protein [K14956]
* esxT (MSHO_29320): ESAT-6-like protein [K14956]
* esxP_3 (MSHO_32880): ESAT-6-like protein EsxP [K14956]
* esxN_3 (MSHO_32890): ESAT-6-like protein EsxN [K14956]
* esxP_4 (MSHO_32950): ESAT-6-like protein EsxP [K14956]
* esxN_4 (MSHO_32960): ESAT-6-like protein EsxN [K14956]
* esxW (MSHO_39920): ESAT-6-like protein EsxW [K14956]
* esxN_5 (MSHO_39930): ESAT-6-like protein EsxN [K14956]
* esxG_2 (MSHO_44590): type VII secretion system protein EsxS [K14956]
* esxR (MSHO_44600): ESAT-6-like protein EsxR [K14956]
* MSHO_61100: acid phosphatase [K21302; EC 3.1.3.64]
* pknG (MSHO_24480): serine/threonine-protein kinase PknG [K14949; EC 2.7.11.1]

This pathway is Tuberculosis - Mycobacterium shottsii.
KEGG pathway msho05152
Class: Human Diseases > Infectious disease: bacterial
